Organism: Brassica oleracea
Source: PlantRegMap
Method: promoter motif matches that lie in conserved elements or pass the FunTFBS conservation filter

Targets with a functional binding site (FunTFBS) (113):
LOC106328459, LOC106312747, LOC106330760, LOC106310673, LOC106339474, LOC106344831, LOC106311455, LOC106336023, LOC106315300, LOC106311330, LOC106327709, LOC106318179, LOC106340760, LOC106341279, LOC106328014, LOC106335007, LOC106319934, LOC106293502, LOC106293468, LOC106337473, LOC106322718, LOC106319394, LOC106336319, TRNAN-GUU, LOC106342153,
LOC106294382, LOC106310620, LOC106339647, LOC106336869, LOC106296918, LOC106307618, LOC106335562, LOC106327090, LOC106323535, LOC106331737, LOC106309884, LOC106331840, LOC106315679, LOC106344017, LOC106298940, LOC106295889, LOC106296097, LOC106304857, LOC106343729, LOC106337354, LOC106341982, LOC106301038, LOC106293122, LOC106332704, LOC106320460,
LOC106322596, LOC106302564, LOC106319499, LOC106324275, LOC106342167, LOC106312192, LOC106332094, LOC106319936, LOC106294585, LOC106321172, LOC106306917, LOC106320465, LOC106332097, LOC106339606, LOC106342414, LOC106311920, LOC106309005, LOC106340599, LOC106297837, LOC106319913, LOC106300726, LOC106327856, LOC106309710, LOC106328496, LOC106324260,
LOC106302601, LOC106341906, LOC106306092, LOC106333152, LOC106337616, LOC106327288, LOC106315183, LOC106308200, LOC106328760, LOC106343144, LOC106296937, LOC106324808, LOC106324435, LOC106326014, LOC106295375, LOC106330006, LOC106332689, LOC106312191, LOC106313316, LOC106342466, LOC106334450, TRNAE-UUC, LOC106320017, LOC106316195, LOC106328855,
LOC106312301, LOC106306345, LOC106298231, LOC106298268, LOC106296616, LOC106307258, LOC106312300, LOC106296794, LOC106326969, LOC106335129, LOC106338022, LOC106341613, LOC106335937

Targets with a motif in a conserved element (825):
LOC106292270, LOC106292328, LOC106292464, LOC106292666, LOC106292696, LOC106292779, LOC106292867, LOC106292891, LOC106293271, LOC106293277, LOC106293328, LOC106293347, LOC106293390, LOC106293466, LOC106293485, LOC106293492, LOC106293528, LOC106293662, LOC106293704, LOC106293714, LOC106293733, LOC106293782, LOC106293810, LOC106293820, LOC106293872,
LOC106293937, LOC106293980, LOC106294004, LOC106294141, LOC106294163, LOC106294229, LOC106294317, LOC106294425, LOC106294430, LOC106294469, LOC106294472, LOC106294473, LOC106294485, LOC106294580, LOC106294666, LOC106294728, LOC106294729, LOC106294749, LOC106294764, LOC106294788, LOC106294870, LOC106294889, LOC106294911, LOC106295129, LOC106295234,
LOC106295264, LOC106295360, LOC106295405, LOC106295678, LOC106295713, LOC106295813, LOC106295836, LOC106295967, LOC106295985, LOC106296047, LOC106296067, LOC106296232, LOC106296265, LOC106296295, LOC106296377, LOC106296387, LOC106296394, LOC106296409, LOC106296420, LOC106296440, LOC106296556, LOC106296677, LOC106296691, LOC106296877, LOC106296976,
LOC106296977, LOC106297077, LOC106297177, LOC106297194, LOC106297387, LOC106297490, LOC106297532, LOC106297774, LOC106297968, LOC106298097, LOC106298152, LOC106298194, LOC106298223, LOC106298241, LOC106298326, LOC106298340, LOC106298469, LOC106298590, LOC106298620, LOC106298853, LOC106299056, LOC106299080, LOC106299103, LOC106299403, LOC106299601,
LOC106299639, LOC106299797, LOC106299887, LOC106299918, LOC106299931, LOC106300028, LOC106300034, LOC106300227, LOC106300342, LOC106300353, LOC106300375, LOC106300400, LOC106300440, LOC106300449, LOC106300460, LOC106300556, LOC106300647, LOC106300671, LOC106300682, LOC106300710, LOC106300729, LOC106300750, LOC106300763, LOC106300774, LOC106300979,
LOC106301122, LOC106301188, LOC106301204, LOC106301212, LOC106301231, LOC106301239, LOC106301270, LOC106301405, LOC106301458, LOC106301481, LOC106301494, LOC106301527, LOC106301584, LOC106301633, LOC106301711, LOC106301775, LOC106301824, LOC106302107, LOC106302116, LOC106302232, LOC106302259, LOC106302397, LOC106302644, LOC106302667, LOC106302677,
LOC106302701, LOC106302727, LOC106302863, LOC106302914, LOC106303207, LOC106303498, LOC106303607, LOC106303648, LOC106303824, LOC106303854, LOC106303904, LOC106304035, LOC106304264, LOC106304282, LOC106304284, LOC106304567, LOC106304581, LOC106304582, LOC106304634, LOC106304782, LOC106304880, LOC106304918, LOC106305112, LOC106305205, LOC106305238,
LOC106305248, LOC106305385, LOC106305485, LOC106305537, LOC106305593, LOC106305636, LOC106305651, LOC106305723, LOC106305806, LOC106305817, LOC106305844, LOC106305864, LOC106305912, LOC106306181, LOC106306191, LOC106306203, LOC106306290, LOC106306320, LOC106306343, LOC106306364, LOC106306371, LOC106306388, LOC106306395, LOC106306443, LOC106306501,
LOC106306503, LOC106306538, LOC106306565, LOC106306722, LOC106306831, LOC106306845, LOC106306893, LOC106306911, LOC106306931, LOC106306942, LOC106306944, LOC106307022, LOC106307030, LOC106307165, LOC106307188, LOC106307224, LOC106307237, LOC106307441, LOC106307463, LOC106307469, LOC106307491, LOC106307545, LOC106307557, LOC106307602, LOC106307776,
LOC106307843, LOC106307865, LOC106307925, LOC106307928, LOC106307958, LOC106307985, LOC106308058, LOC106308143, LOC106308194, LOC106308196, LOC106308222, LOC106308345, LOC106308370, LOC106308419, LOC106308425, LOC106308465, LOC106308561, LOC106308619, LOC106308880, LOC106309277, LOC106309354, LOC106309377, LOC106309388, LOC106309409, LOC106309493,
LOC106309494, LOC106309495, LOC106309509, LOC106309599, LOC106309639, LOC106309688, LOC106309730, LOC106309763, LOC106309768, LOC106309985, LOC106310236, LOC106310333, LOC106310445, LOC106310467, LOC106310472, LOC106310592, LOC106310663, LOC106310684, LOC106310736, LOC106310761, LOC106310856, LOC106310902, LOC106310969, LOC106310984, LOC106311081,
LOC106311170, LOC106311184, LOC106311188, LOC106311324, LOC106311336, LOC106311364, LOC106311392, LOC106311408, LOC106311426, LOC106311462, LOC106311580, LOC106311605, LOC106311693, LOC106311784, LOC106311804, LOC106311811, LOC106311952, LOC106312000, LOC106312081, LOC106312168, LOC106312228, LOC106312263, LOC106312297, LOC106312313, LOC106312328,
LOC106312334, LOC106312357, LOC106312473, LOC106312488, LOC106312502, LOC106312516, LOC106312559, LOC106312561, LOC106312615, LOC106312635, LOC106312637, LOC106312678, LOC106312716, LOC106312801, LOC106312851, LOC106312902, LOC106312921, LOC106312947, LOC106312959, LOC106312966, LOC106313002, LOC106313049, LOC106313121, LOC106313163, LOC106313365,
LOC106313367, LOC106313375, LOC106313432, LOC106313438, LOC106313440, LOC106313487, LOC106313526, LOC106313567, LOC106313738, LOC106313884, LOC106313952, LOC106313975, LOC106314008, LOC106314040, LOC106314070, LOC106314077, LOC106314162, LOC106314255, LOC106314307, LOC106314387, LOC106314388, LOC106314714, LOC106315029, LOC106315035, LOC106315087,
LOC106315111, LOC106315401, LOC106315458, LOC106315689, LOC106315702, LOC106315742, LOC106315800, LOC106315876, LOC106315897, LOC106315920, LOC106316013, LOC106316094, LOC106316179, LOC106316248, LOC106316249, LOC106316346, LOC106316393, LOC106316407, LOC106316412, LOC106316451, LOC106316452, LOC106316459, LOC106316791, LOC106316854, LOC106316894,
LOC106316900, LOC106316979, LOC106317110, LOC106317213, LOC106317356, LOC106317360, LOC106317478, LOC106317487, LOC106317599, LOC106317632, LOC106317633, LOC106317860, LOC106317872, LOC106317949, LOC106318041, LOC106318096, LOC106318154, LOC106318155, LOC106318193, LOC106318199, LOC106318208, LOC106318275, LOC106318361, LOC106318371, LOC106318521,
LOC106318522, LOC106318525, LOC106318526, LOC106318530, LOC106318599, LOC106318604, LOC106318606, LOC106318646, LOC106318653, LOC106318662, LOC106318764, LOC106318832, LOC106318846, LOC106318879, LOC106318912, LOC106319008, LOC106319047, LOC106319054, LOC106319096, LOC106319132, LOC106319229, LOC106319255, LOC106319286, LOC106319326, LOC106319370,
LOC106319389, LOC106319408, LOC106319527, LOC106319733, LOC106319737, LOC106319867, LOC106319945, LOC106320005, LOC106320068, LOC106320077, LOC106320153, LOC106320195, LOC106320307, LOC106320512, LOC106320798, LOC106320960, LOC106321130, LOC106321238, LOC106321488, LOC106321573, LOC106321604, LOC106321648, LOC106322498, LOC106322537, LOC106322601,
LOC106322624, LOC106322644, LOC106322723, LOC106322757, LOC106322764, LOC106322886, LOC106322914, LOC106323047, LOC106323157, LOC106323678, LOC106323778, LOC106323818, LOC106323888, LOC106323962, LOC106324010, LOC106324047, LOC106324088, LOC106324228, LOC106324388, LOC106324436, LOC106324623, LOC106324787, LOC106324799, LOC106324822, LOC106324861,
LOC106324888, LOC106324913, LOC106325186, LOC106325364, LOC106325370, LOC106325461, LOC106325550, LOC106325558, LOC106325663, LOC106325664, LOC106325846, LOC106325851, LOC106325906, LOC106326149, LOC106326178, LOC106326216, LOC106326230, LOC106326280, LOC106326342, LOC106326343, LOC106326444, LOC106326447, LOC106326455, LOC106326535, LOC106326565,
LOC106326579, LOC106326589, LOC106326748, LOC106326757, LOC106326820, LOC106326842, LOC106326930, LOC106326967, LOC106326997, LOC106327221, LOC106327495, LOC106327578, LOC106327592, LOC106327646, LOC106327682, LOC106327741, LOC106327846, LOC106327870, LOC106327879, LOC106327913, LOC106327979, LOC106328039, LOC106328058, LOC106328105, LOC106328216,
LOC106328257, LOC106328320, LOC106328321, LOC106328380, LOC106328468, LOC106328481, LOC106328484, LOC106328542, LOC106328621, LOC106328679, LOC106328725, LOC106328920, LOC106328963, LOC106329120, LOC106329165, LOC106329180, LOC106329184, LOC106329202, LOC106329203, LOC106329244, LOC106329261, LOC106329320, LOC106329484, LOC106329637, LOC106329649,
LOC106329652, LOC106329662, LOC106329687, LOC106329787, LOC106329953, LOC106330058, LOC106330069, LOC106330305, LOC106330320, LOC106330452, LOC106330758, LOC106331058, LOC106331083, LOC106331149, LOC106331152, LOC106331243, LOC106331258, LOC106331271, LOC106331317, LOC106331318, LOC106331375, LOC106331422, LOC106331566, LOC106331569, LOC106331712,
LOC106331753, LOC106331847, LOC106331890, LOC106331920, LOC106332063, LOC106332208, LOC106332457, LOC106332466, LOC106332531, LOC106332587, LOC106332594, LOC106332686, LOC106332794, LOC106332857, LOC106332883, LOC106332897, LOC106333164, LOC106333167, LOC106333233, LOC106333284, LOC106333312, LOC106333339, LOC106333355, LOC106333386, LOC106333609,
LOC106333675, LOC106333726, LOC106333934, LOC106334012, LOC106334045, LOC106334057, LOC106334068, LOC106334089, LOC106334131, LOC106334206, LOC106334215, LOC106334216, LOC106334260, LOC106334331, LOC106334461, LOC106334470, LOC106334519, LOC106334599, LOC106334605, LOC106334639, LOC106334655, LOC106334662, LOC106334721, LOC106334768, LOC106334784,
LOC106334803, LOC106334886, LOC106334936, LOC106334962, LOC106335001, LOC106335066, LOC106335067, LOC106335099, LOC106335182, LOC106335226, LOC106335239, LOC106335314, LOC106335404, LOC106335448, LOC106335543, LOC106335641, LOC106335655, LOC106335699, LOC106335768, LOC106335804, LOC106335822, LOC106335825, LOC106335972, LOC106336008, LOC106336015,
LOC106336038, LOC106336067, LOC106336092, LOC106336206, LOC106336225, LOC106336297, LOC106336301, LOC106336351, LOC106336357, LOC106336383, LOC106336484, LOC106336491, LOC106336562, LOC106336565, LOC106336566, LOC106336587, LOC106336588, LOC106336598, LOC106336629, LOC106336654, LOC106336655, LOC106336753, LOC106336889, LOC106336900, LOC106336974,
LOC106336998, LOC106337037, LOC106337048, LOC106337075, LOC106337081, LOC106337192, LOC106337236, LOC106337280, LOC106337353, LOC106337377, LOC106337378, LOC106337416, LOC106337461, LOC106337475, LOC106337484, LOC106337543, LOC106337590, LOC106337657, LOC106337676, LOC106337720, LOC106337822, LOC106337858, LOC106337900, LOC106337938, LOC106337979,
LOC106338071, LOC106338121, LOC106338122, LOC106338221, LOC106338316, LOC106338632, LOC106338651, LOC106338677, LOC106338817, LOC106338915, LOC106339100, LOC106339154, LOC106339206, LOC106339382, LOC106339501, LOC106339505, LOC106339573, LOC106339681, LOC106339838, LOC106340124, LOC106340151, LOC106340180, LOC106340202, LOC106340310, LOC106340338,
LOC106340618, LOC106340704, LOC106340870, LOC106340978, LOC106341163, LOC106341180, LOC106341212, LOC106341363, LOC106341434, LOC106341455, LOC106341559, LOC106341590, LOC106341645, LOC106341691, LOC106341713, LOC106341740, LOC106341747, LOC106341814, LOC106341835, LOC106341949, LOC106341990, LOC106342003, LOC106342005, LOC106342039, LOC106342117,
LOC106342177, LOC106342263, LOC106342314, LOC106342321, LOC106342322, LOC106342398, LOC106342401, LOC106342488, LOC106342506, LOC106342588, LOC106342598, LOC106342634, LOC106342758, LOC106342782, LOC106342828, LOC106342833, LOC106342858, LOC106342903, LOC106342905, LOC106343061, LOC106343138, LOC106343192, LOC106343197, LOC106343205, LOC106343280,
LOC106343283, LOC106343324, LOC106343340, LOC106343376, LOC106343389, LOC106343427, LOC106343444, LOC106343463, LOC106343464, LOC106343473, LOC106343493, LOC106343503, LOC106343536, LOC106343617, LOC106343866, LOC106343981, LOC106344053, LOC106344232, LOC106344272, LOC106344288, LOC106344355, LOC106344658, LOC106344717, LOC106344790, LOC106344835,
LOC106344885, LOC106344924, LOC106344957, LOC106345000, LOC106345027, nad4, nad9, orf119, rps12, TRNAA-UGC, TRNAC-GCA, TRNAD-GUC, TRNAF-GAA, TRNAG-GCC, TRNAI-AAU, TRNAL-AAG, TRNAL-UAG, TRNAM-CAU, TRNAP-AGG, TRNAP-UGG, TRNAQ-CUG, TRNAR-UCU, TRNAT-AGU, TRNAV-AAC, TRNAV-CAC

Regulon: LOC106332488 targets
Product: myb-related protein Myb4-like
